L-lysine biosynthesis via DAP pathway in Anaerolinea thermophila UNI-1

Class: Amino-acid biosynthesis. Proteins placed by automatic annotation (unreviewed entries).

Sub-pathway: (S)-tetrahydrodipicolinate from L-aspartate
Step 1 of 4: aspartate kinase (EC 2.7.2.4). Genes: ANT_10770 (E8N3U7)
  L-aspartate + ATP = 4-phospho-L-aspartate + ADP [RHEA:23776]

Sub-pathway: L-lysine from DL-2,6-diaminopimelate
Step 1 of 1: diaminopimelate decarboxylase (EC 4.1.1.20). Genes: lysA (ANT_15420, E8N556)
  meso-2,6-diaminopimelate + H(+) = L-lysine + CO2 [RHEA:15101]
